A KEGG organism pathway
Organism: Desulfotalea psychrophila (Prokaryotes > Bacteria > Thermodesulfobacteriota > Desulfotalea)
Derived from the reference map by orthology, which does not show that the pathway is active here.

[Reactions]
Hexadecanoic acid <=> Palmitoyl-CoA. ATP + Hexadecanoic acid + CoA <=> AMP + Palmitoyl-CoA + Diphosphate (R01280, EC 6.2.1.3). Catalysed by long-chain-fatty-acid---CoA ligase: DP0067, DP0555, DP1333.
Acyl-carrier protein + Long-chain fatty acid <=> Long-chain acyl-[acyl-carrier protein]. ATP + Long-chain fatty acid + Acyl-carrier protein <=> AMP + Diphosphate + Long-chain acyl-[acyl-carrier protein] (R01406, EC 6.2.1.20). Catalysed by acyl-[acyl-carrier-protein]-phospholipid O-acyltransferase / long-chain-fatty-acid--[acyl-carrier-protein] ligase: DP0087.
Primary alcohol <=> Aldehyde. Primary alcohol + NAD+ <=> Aldehyde + NADH + H+ (R00623, EC 1.1.1.1). Catalysed by alcohol dehydrogenase: DP0955; alcohol dehydrogenase: DP0950, DP0951, DP0952.

Name of this pathway: Fatty acid degradation - Desulfotalea psychrophila
KEGG pathway dps00071
Class: Metabolism > Lipid metabolism

[Modules complete in this genome]
beta-Oxidation, acyl-CoA synthesis (M00086)
